S-adenosyl-L-methionine biosynthesis in Thiohalobacter thiocyanaticus

Class: Amino-acid biosynthesis. Proteins placed by automatic annotation (unreviewed entries).

Sub-pathway: S-adenosyl-L-methionine from L-methionine
Step 1 of 1: methionine adenosyltransferase (EC 2.5.1.6). Genes: metK (FOKN1_2397, A0A1Z4VT09), metK (FOKN1_2986, A0A1Z4VUZ6), metK (D6C00_09770, A0A426QKC0), metK (D6C00_13065, A0A426QM61)
  L-methionine + ATP + H2O = S-adenosyl-L-methionine + phosphate + diphosphate [RHEA:21080]
